A KEGG organism pathway
Organism: Thiopseudomonas alkaliphila (Prokaryotes > Bacteria > other Gammaproteobacteria > Thiopseudomonas)
The steps and any description are KEGG's general ones. This genome's genes are matched to them by orthology.

## Reaction sequence 1
(1) Chorismate <=> 4-Hydroxybenzoate. 4-Hydroxybenzoate + Pyruvate <=> Chorismate (R01302, EC 4.1.3.40). Catalysed by chorismate lyase: AKN87_09620.
(2) 4-Hydroxybenzoate + all-trans-Polyprenyl diphosphate => 4-Hydroxy-3-polyprenylbenzoate. all-trans-Polyprenyl diphosphate + 4-Hydroxybenzoate <=> 4-Hydroxy-3-polyprenylbenzoate + Diphosphate (R05000, EC 2.5.1.39). Catalysed by 4-hydroxybenzoate polyprenyltransferase: ubiA (AKN87_09615).
(3) 4-Hydroxy-3-polyprenylbenzoate => 2-Polyprenylphenol. 2-Polyprenylphenol + CO2 <=> 4-Hydroxy-3-polyprenylbenzoate (R04985, EC 4.1.1.98). Catalysed by 4-hydroxy-3-polyprenylbenzoate decarboxylase: AKN87_09015; flavin prenyltransferase: AKN87_06530.
(4) 2-Polyprenylphenol => 2-Polyprenyl-6-hydroxyphenol. 2-Polyprenylphenol + NADPH + H+ + Oxygen <=> 2-Polyprenyl-6-hydroxyphenol + NADP+ + H2O (R08768, EC 1.14.13.240). Catalysed by 2-polyprenylphenol 6-hydroxylase: AKN87_06730.
(5) 2-Polyprenyl-6-hydroxyphenol => 2-Polyprenyl-6-methoxyphenol. 2-Polyprenyl-6-hydroxyphenol + S-Adenosyl-L-methionine <=> 2-Polyprenyl-6-methoxyphenol + S-Adenosyl-L-homocysteine (R08769, EC 2.1.1.222). Catalysed by 2-polyprenyl-6-hydroxyphenyl methylase / 3-demethylubiquinone-9 3-methyltransferase: AKN87_02255.
(6) 2-Polyprenyl-6-methoxyphenol => 2-Methoxy-6-all-trans-polyprenyl-1,4-benzoquinol. 2-Polyprenyl-6-methoxyphenol + Oxygen <=> 2-Methoxy-6-all-trans-polyprenyl-1,4-benzoquinol + H2O (R12658, EC 1.14.13.-). Catalysed by 2-octaprenyl-6-methoxyphenol hydroxylase: AKN87_06720.
(7) 2-Methoxy-6-all-trans-polyprenyl-1,4-benzoquinol => 5-Methoxy-2-methyl-3-(all-trans-polyprenyl)benzene-1,4-diol. S-Adenosyl-L-methionine + 2-Methoxy-6-all-trans-polyprenyl-1,4-benzoquinol <=> S-Adenosyl-L-homocysteine + 5-Methoxy-2-methyl-3-(all-trans-polyprenyl)benzene-1,4-diol (R09737, EC 2.1.1.201). Catalysed by demethylmenaquinone methyltransferase / 2-methoxy-6-polyprenyl-1,4-benzoquinol methylase: ubiE (AKN87_06015).
(8) 5-Methoxy-2-methyl-3-(all-trans-polyprenyl)benzene-1,4-diol => 3-Demethylubiquinol. 5-Methoxy-2-methyl-3-(all-trans-polyprenyl)benzene-1,4-diol + Reduced acceptor + Oxygen <=> 3-Demethylubiquinol + Acceptor + H2O (R12067, EC 1.14.99.60). Catalysed by 3-demethoxyubiquinol 3-hydroxylase: AKN87_09835.
(9) 3-Demethylubiquinol => Ubiquinol. S-Adenosyl-L-methionine + 3-Demethylubiquinol <=> S-Adenosyl-L-homocysteine + Ubiquinol (R12657, EC 2.1.1.64). Catalysed by 2-polyprenyl-6-hydroxyphenyl methylase / 3-demethylubiquinone-9 3-methyltransferase: AKN87_02255.

## Further reactions
- Demethylmenaquinol => Menaquinol. Demethylmenaquinol + S-Adenosyl-L-methionine <=> Menaquinol + S-Adenosyl-L-homocysteine (R09736, EC 2.1.1.163). Catalysed by demethylmenaquinone methyltransferase / 2-methoxy-6-polyprenyl-1,4-benzoquinol methylase: ubiE.
- Phylloquinone => Phylloquinol. Phylloquinone + NADH + H+ <=> Phylloquinol + NAD+ (R03816, EC 1.6.5.2). Catalysed by NAD(P)H dehydrogenase (quinone): AKN87_04870.
- Links 2-Polyprenyl-3-methyl-6-methoxy-1,4-benzoquinone and 2-Polyprenyl-3-methyl-5-hydroxy-6-methoxy-1,4-benzoquinone. 2-Polyprenyl-3-methyl-6-methoxy-1,4-benzoquinone + Reduced acceptor + Oxygen <=> 2-Polyprenyl-3-methyl-5-hydroxy-6-methoxy-1,4-benzoquinone + Acceptor + H2O (R08775, EC 1.14.13.-). Catalysed by 3-demethoxyubiquinol 3-hydroxylase: AKN87_09835.
- Menaquinone => Menaquinol. Menaquinone + H+ + NADH <=> Menaquinol + NAD+ (R02964, EC 1.6.5.2). Catalysed by NAD(P)H dehydrogenase (quinone): AKN87_04870.
- 4-Hydroxybenzoyl-CoA => 4-Hydroxybenzoate. 4-Hydroxybenzoyl-CoA + H2O <=> 4-Hydroxybenzoate + CoA (R01301, EC 3.1.2.23). Catalysed by 4-hydroxybenzoyl-CoA thioesterase: AKN87_06390.
- 2-Polyprenyl-6-methoxyphenol + Oxygen <=> 2-Polyprenyl-6-methoxy-1,4-benzoquinone + H2O (R08773, EC 1.14.13.-). Catalysed by 2-octaprenyl-6-methoxyphenol hydroxylase: AKN87_06720.
- 2-Polyprenyl-6-methoxy-1,4-benzoquinone + S-Adenosyl-L-methionine <=> 2-Polyprenyl-3-methyl-6-methoxy-1,4-benzoquinone + S-Adenosyl-L-homocysteine (R08774). Catalysed by demethylmenaquinone methyltransferase / 2-methoxy-6-polyprenyl-1,4-benzoquinol methylase: ubiE.

## Compounds on the reference map, across all species
L-Tyrosine; 4-Hydroxybenzoate; p-Coumaroyl-CoA; Chorismate; Geranyl diphosphate; Geranylgeranyl diphosphate; Ubiquinol; trans-Cinnamate; Homogentisate; 4-Coumarate; Menaquinone; Isochorismate; 3-(4-Hydroxyphenyl)pyruvate; Phylloquinone; alpha-Tocopherol; gamma-Tocopherol; 2-Succinylbenzoate; 4-Hydroxybenzoyl-CoA; 2-Succinylbenzoyl-CoA; Phylloquinol; 1,4-Dihydroxy-2-naphthoate; (R)-3-(4-Hydroxyphenyl)lactate; 4-(beta-D-Glucosyloxy)benzoate; all-trans-Nonaprenyl diphosphate; Phytyl diphosphate; 2-Polyprenylphenol; (1R,6R)-6-Hydroxy-2-succinylcyclohexa-2,4-diene-1-carboxylate; Menaquinol; all-trans-Polyprenyl diphosphate; 4-Hydroxy-3-polyprenylbenzoate; Vitamin K1 epoxide; Spirodilactone; Geranylhydroquinone; 2-Phytyl-1,4-naphthoquinone; delta-Tocopherol; beta-Tocopherol; alpha-Tocotrienol; beta-Tocotrienol; gamma-Tocotrienol; delta-Tocotrienol; 1,4-Dihydroxy-2-naphthoyl-CoA; 2-Methyl-6-phytylquinol; 2,3-Dimethyl-5-phytylquinol; 2-Succinyl-5-enolpyruvyl-6-hydroxy-3-cyclohexene-1-carboxylate; Plastoquinol-9; Futalosine; Dehypoxanthine futalosine; Cyclic dehypoxanthine futalosine; 1,4-Dihydroxy-6-naphthoate; Shikonin; 2-Polyprenyl-6-hydroxyphenol; 2-Polyprenyl-6-methoxyphenol; 3,4-Dihydroxy-5-polyprenylbenzoate; 3-Methoxy-4-hydroxy-5-polyprenylbenzoate; 2-Methyl-6-solanyl-1,4-benzoquinol; Geranyl-hydroxybenzoate; 3''-Hydroxy-geranylhydroquinone; Deoxyshikonin; Dihydroechinofuran; Dihydroshikonofuran; Demethylmenaquinol; 2-Methoxy-6-all-trans-polyprenyl-1,4-benzoquinol; 5-Methoxy-2-methyl-3-(all-trans-polyprenyl)benzene-1,4-diol; 2,3-Epoxymenaquinone; 6-Geranylgeranyl-2-methylbenzene-1,4-diol; 6-Geranylgeranyl-2,3-dimethylbenzene-1,4-diol; 3-[(1-Carboxyvinyl)oxy]benzoate; 6-Amino-6-deoxyfutalosine; Demethylphylloquinol; 3-Demethylubiquinol; 2-Carboxy-1,4-naphthoquinone

This pathway is Ubiquinone and other terpenoid-quinone biosynthesis - Thiopseudomonas alkaliphila.
KEGG pathway pbb00130
Class: Metabolism > Metabolism of cofactors and vitamins

Ubiquinone (UQ), also called coenzyme Q, and plastoquinone (PQ) are electron carriers in oxidative phosphorylation and photosynthesis, respectively. The quinoid nucleus of ubiquinone is derived from the shikimate pathway; 4-hydroxybenzoate is directly formed from chorismate in bacteria, while it can be formed from either chorismate or tyrosine in yeast. The following biosynthesis of terpenoid moiety involves reactions of prenylation, decarboxylation, and three hydroxylations alternating with three methylations. The order of these reactions are somewhat different between bacteria and yeast. Phylloquinone (vitamin K1), menaquinone (vitamin K2), and tocopherol (vitamin E) are fat-soluble vitamins. Phylloquinone is a compound present in all photosynthetic plants serving as a cofactor for photosystem I-mediated electron transport. Menaquinone is an obligatory component of the electron-transfer pathway in bacteria.

## Modules complete in this genome
- Ubiquinone biosynthesis, prokaryotes, chorismate (+ polyprenyl-PP) => ubiquinol (M00117)
- Ubiquinone biosynthesis, O2-independent, prokaryotes, chorismate (+ polyprenyl-PP) => ubiquinol (M00989)

## Related pathways
- Oxidative phosphorylation; Phenylalanine, tyrosine and tryptophan biosynthesis; Terpenoid backbone biosynthesis
